Coenzyme metabolism > FMN/FAD biosynthesis > lumazine synthase (RibE)
Triticum dicoccoides, MapMan bin assignment (PLAZA 5.0)

Identifier: 7.10.7
Parent bin: Coenzyme metabolism > FMN/FAD biosynthesis

Genes assigned to this bin (2):
- LOC119364778 (6,7-dimethyl-8-ribityllumazine synthase, chloroplastic-like)
- LOC119355602 (6,7-dimethyl-8-ribityllumazine synthase, chloroplastic-like)
